Organism: Pseudoalteromonas peptidolytica F12-50-A1. Proteins placed by automatic annotation (unreviewed entries).

Member: tRNA (guanine(46)-N(7))-methyltransferase (EC 2.1.1.33). Genes: trmB (PPEP_a0080, A0A8I0MT56)
  guanosine(46) in tRNA + S-adenosyl-L-methionine = N(7)-methylguanosine(46) in tRNA + S-adenosyl-L-homocysteine [RHEA:42708]

Pathway: N(7)-methylguanine-tRNA biosynthesis (trna modification) in Pseudoalteromonas peptidolytica F12-50-A1.
